Pathway: Two-component system - Rathayibacter iranicus
KEGG pathway ria02020
Organism: Rathayibacter iranicus (Prokaryotes > Bacteria > Actinomycetota > Rathayibacter)
The steps and any description are KEGG's general ones. This genome's genes are matched to them by orthology.
Class: Environmental Information Processing > Signal transduction

Two-component signal transduction systems enable bacteria to sense, respond, and adapt to changes in their environment or in their intracellular state. Each two-component system consists of a sensor protein-histidine kinase (HK) and a response regulator (RR). In the prototypical two-component pathway, the sensor HK phosphorylates its own conserved His residue in response to a signal(s) in the environment. Subsequently, the phosphoryl group of HK is transferred onto a specific Asp residue on the RR. The activated RR can then effect changes in cellular physiology, often by regulating gene expression. Two-component pathways thus often enable cells to sense and respond to stimuli by inducing changes in transcription.

[Interactions and regulation (reference wiring, genes placed by orthology)]
- Orthophosphate is linked to C7V51_08615 [senX3] (relation type not given).
- C7V51_08615 [senX3] activates C7V51_08610 [regX3] by phosphorylation.
- C7V51_08610 [regX3] induces expression of pstS and C7V51_08615 [senX3].
- Potassium cation activates C7V51_12535 [kdpD].
- C7V51_12535 [kdpD] activates C7V51_12540 [kdpE] by phosphorylation.
- C7V51_12540 [kdpE] induces expression of C7V51_12520 [kdpA], kdpB and C7V51_12530 [kdpC].
- C7V51_04000 [desK]/C7V51_15370 [desK] activates C7V51_03995 [desR]/C7V51_15365 [desR] by phosphorylation.
- C7V51_11405 [mprB] activates C7V51_11400 [mprA] by phosphorylation.
- C7V51_07685 [mtrB] activates C7V51_07690 [mtrA] by phosphorylation.
- C7V51_07690 [mtrA] induces expression of C7V51_12305 [dnaA].
- C7V51_10870 [vanSAc] activates C7V51_10865 [vanRAc] by phosphorylation.
- C7V51_10865 [vanRAc] induces expression of vanA, C7V51_10850 [vanH], C7V51_10860 [vanX], C7V51_05020 [vanJ]/C7V51_11410 [vanJ] and C7V51_09780 [vanY]/C7V51_14100 [vanY].

[Genes]
- C7V51_08615: two-component sensor histidine kinase [K07768; EC 2.7.13.3]
- C7V51_08610: DNA-binding response regulator [K07776]
- pstS (C7V51_08685): phosphate ABC transporter substrate-binding protein PstS [K02040]
- C7V51_12535: sensor histidine kinase KdpD [K07646; EC 2.7.13.3]
- C7V51_12540: DNA-binding response regulator [K07667]
- C7V51_12520: potassium-transporting ATPase subunit KdpA [K01546]
- kdpB (C7V51_12525): K(+)-transporting ATPase subunit B [K01547; EC 7.2.2.6]
- C7V51_12530: potassium-transporting ATPase subunit KdpC [K01548]
- C7V51_04150: cytochrome oxidase assembly protein [K02259; EC 1.17.99.9]
- C7V51_03695: glycoside hydrolase 68 family protein [K00692; EC 2.4.1.10]
- C7V51_11405: sensor histidine kinase [K07653; EC 2.7.13.3]
- C7V51_11400: DNA-binding response regulator [K07669]
- C7V51_07685: sensor histidine kinase [K07654; EC 2.7.13.3]
- C7V51_07690: DNA-binding response regulator [K07670]
- C7V51_12305: chromosomal replication initiator protein DnaA [K02313]
- C7V51_07930: DUF2156 domain-containing protein [K14205; EC 2.3.2.3]
- C7V51_10870: sensor histidine kinase [K18351; EC 2.7.13.3]
- C7V51_10865: DNA-binding response regulator [K18352]
- vanA (C7V51_10855): D-alanine--(R)-lactate ligase [K15739; EC 6.1.2.1]
- C7V51_10850: lactate dehydrogenase [K18347; EC 1.1.1.-]
- C7V51_10860: D-Ala-D-Ala dipeptidase VanX [K08641; EC 3.4.13.22]
- C7V51_09780: D-alanyl-D-alanine carboxypeptidase family protein [K07260; EC 3.4.17.14]
- C7V51_14100: hypothetical protein [K07260; EC 3.4.17.14]
- C7V51_05020: hypothetical protein [K18353]
- C7V51_11410: endonuclease/exonuclease/phosphatase family protein [K18353]
- C7V51_08180: CoA ester lyase [K01644; EC 4.1.3.34]
- C7V51_07495: DNA-binding response regulator [K07686]
- C7V51_04000: hypothetical protein [K07778; EC 2.7.13.3]
- C7V51_15370: sensor histidine kinase [K07778; EC 2.7.13.3]
- C7V51_03995: DNA-binding response regulator [K07693]
- C7V51_15365: DNA-binding response regulator [K07693]
- C7V51_00030: secretion protein [K02283; EC 7.4.2.8]
- C7V51_16185: hypothetical protein [K02283; EC 7.4.2.8]
- C7V51_16195: pilus assembly protein TadB [K12510]
- glnA (C7V51_04655): type I glutamate--ammonia ligase [K01915; EC 6.3.1.2]
- C7V51_04670: glutamine synthetase [K01915; EC 6.3.1.2]
- C7V51_08195: acetyl-CoA C-acetyltransferase [K00626; EC 2.3.1.9]
- C7V51_10155: C4-dicarboxylate transporter DctA [K11103]
- C7V51_06035: cytochrome ubiquinol oxidase subunit I [K00425; EC 7.1.1.7]
- cydB (C7V51_06030): cytochrome d ubiquinol oxidase subunit II [K00426; EC 7.1.1.7]
- C7V51_10985: low molecular weight phosphotyrosine protein phosphatase [K25307; EC 3.1.3.48]
- C7V51_16145: low molecular weight phosphatase family protein [K25307; EC 3.1.3.48]
